Organism: Parasphingorhabdus halotolerans. Proteins placed by automatic annotation (unreviewed entries).

Other members. Genes: efp (HF685_01100, A0A6H2DJA9)

Pathway: polypeptide chain elongation (protein biosynthesis) in Parasphingorhabdus halotolerans.
